Path2Models BMID000000140759: Histidine metabolism
Organism: Drosophila virilis
5 reactions and 8 genes.
The model assigns no subsystems; reactions are grouped by the KEGG pathway of their KEGG reaction, so a group may be only a fragment of its pathway. Arrows are two-way because the pipeline did not curate directions.

reaction | equation | compartment | EC | gene rule | PMID
MNXR3788_i: Nalpha-(beta-alanyl)-L-histidine hydrolase | carnosine zwitterion + H2O <-> L-histidine zwitterion + beta-alanine zwitterion | intracellular | 3.4.13.18, 3.4.13.20, 3.4.13.3 | Cndp2 | -
MNXR2964_i: L-histidine carboxy-lyase (histamine-forming) | H(+) + L-histidine zwitterion <-> CO(2) + histaminium | intracellular | 4.1.1.22, 4.1.1.28 | Ddc or Hdc | -
MNXR790_i: S-adenosyl-L-methionine:L-histidine N-methyltransferase | H(+) + S-adenosyl-L-homocysteine + N(pros)-methyl-L-histidine <-> L-histidine zwitterion + S-adenosyl-L-methionine | intracellular | 2.1.1.- | HemK1 | -
MNXR3098_i: Imidazole acetaldehyde:NAD+ oxidoreductase | 2 H(+) + NADH(2-) + imidazole-4-acetate <-> imidazole-4-acetaldehyde + H2O + NAD(+) | intracellular | 1.2.1.3 | Aldh7A1 or Aldh or LOC6630574 | -
MNXR3522_i: N-Methylhistamine:oxygen oxidoreductase (deaminating) (copper-containing) | H2O + N(tele)-methylhistaminium + dioxygen <-> NH4(+) + hydrogen peroxide + 1-methylimidazole-4-acetaldehyde | intracellular | 1.4.3.4 | shps | -